Priestia aryabhattai SGAir0178

Carbohydrate-active enzymes of this genome, by CAZy family (locus or protein name [GenBank protein]).
Taxonomy ID: 412384
Lineage: cellular organisms; Bacteria; Bacillati; Bacillota; Bacilli; Caryophanales; Bacillaceae; Priestia
Glycoside Hydrolases (GH) in 40 proteins; GlycosylTransferases (GT) in 55 proteins; Polysaccharide Lyases (PL) in 1 proteins; Carbohydrate Esterases (CE) in 14 proteins; Carbohydrate-Binding Modules (CBM) in 29 proteins

GH1
  C1N57_16525 [XIH73923.1]
GH2
  C1N57_10580 [XIH72791.1]
GH4
  C1N57_13715 [XIH73379.1]
  C1N57_03955 [XIH71533.1]
  C1N57_05065 [XIH71750.1]
GH13
  C1N57_04815 (TreC) [XIH71702.1]
  C1N57_03365 [XIH71420.1]
  C1N57_07095 [XIH72132.1]
  C1N57_25570 [XIH75633.1]
  C1N57_12135 [XIH73086.1]
GH14+CBM20
  C1N57_01830 [XIH71166.1]
GH23
  C1N57_03705 [XIH71486.1]
GH25
  C1N57_27830 [XIH76123.1]
  C1N57_13880 [XIH75757.1]
  C1N57_11325 [XIH72930.1]
  C1N57_11805 [XIH73022.1]
GH31
  C1N57_17735 [XIH74140.1]
  C1N57_16800 [XIH73973.1]
GH32
  C1N57_07615 [XIH72234.1]
  C1N57_07740 [XIH72258.1]
  C1N57_18655 [XIH74317.1]
GH32+CBM66+CBM66+CBM38+GH32+CBM66
  C1N57_07780 [XIH72266.1]
GH33
  C1N57_09085 [XIH72512.1]
GH36
  C1N57_02340 [XIH71246.1]
GH39
  C1N57_05545 [XIH71839.1]
GH42
  C1N57_09340 [XIH72554.1]
GH57+GT4
  C1N57_21885 [XIH74942.1]
GH68
  C1N57_07610 [XIH72233.1]
  C1N57_07750 [XIH72260.1]
GH73
  C1N57_28555 [XIH76265.1]
GH88
  C1N57_08860 [XIH72472.1]
GH170
  C1N57_04480 [XIH71637.1]
  C1N57_05080 [XIH71753.1]
GHnc
  C1N57_27730 [XIH76103.1]
GT1
  C1N57_17590 (fragment) [XIH74118.1]
  C1N57_15450 [XIH73715.1]
  C1N57_07390 [XIH72189.1]
  C1N57_16060 [XIH75766.1]
GT2
  C1N57_16635 [XIH73944.1]
  C1N57_27370 [XIH76055.1]
  C1N57_10285 [XIH72735.1]
  C1N57_18555 (PgaC) [XIH74299.1]
  C1N57_09780 [XIH72638.1]
  C1N57_27385 [XIH76058.1]
  C1N57_19225 [XIH74420.1]
  C1N57_27355 [XIH76052.1]
  C1N57_05455 [XIH71823.1]
  C1N57_19825 [XIH74536.1]
  C1N57_04735 [XIH71686.1]
  C1N57_26035 [XIH75858.1]
  C1N57_28340 [XIH76225.1]
  C1N57_25460 [XIH75611.1]
  C1N57_14700 [XIH73569.1]
GT2+GT2
  C1N57_18790 [XIH74343.1]
  C1N57_18780 [XIH74341.1]
GT4
  C1N57_05580 [XIH71844.1]
  C1N57_27345 [XIH76050.1]
  C1N57_23635 [XIH75279.1]
  C1N57_06855 (BshA) [XIH72088.1]
  C1N57_27360 [XIH76053.1]
  C1N57_05570 [XIH71843.1]
  C1N57_05595 [XIH75698.1]
  C1N57_27425 [XIH76066.1]
  C1N57_05575 [XIH75697.1]
  C1N57_27365 [XIH76054.1]
  C1N57_25455 [XIH75610.1]
GT5
  C1N57_23815 [XIH75313.1]
GT26
  C1N57_25000 [XIH75520.1]
GT28
  C1N57_24485 [XIH75421.1]
  C1N57_15080 [XIH73644.1]
  C1N57_08170 [XIH72340.1]
  C1N57_14780 [XIH73585.1]
GT35
  C1N57_23810 [XIH75312.1]
GT51
  C1N57_25325 [XIH75584.1]
  C1N57_06930 [XIH72103.1]
  C1N57_14800 [XIH73589.1]
  C1N57_03055 [XIH71380.1]
GT119
  C1N57_08050 [XIH72319.1]
  C1N57_06760 [XIH72069.1]
  C1N57_11860 (fragment) [XIH73033.1]
  C1N57_26645 (FtsW) [XIH75971.1]
  C1N57_20740 [XIH74715.1]
  C1N57_08045 [XIH72318.1]
  C1N57_26175 [XIH75881.1]
  C1N57_14475 [XIH73526.1]
  C1N57_19470 [XIH74468.1]
  C1N57_16895 [XIH73992.1]
GTnc+GTnc
  C1N57_26030 [XIH75857.1]
PL9
  C1N57_26220 (fragment) [XIH75890.1]
CE4
  C1N57_18545 [XIH74297.1]
  C1N57_09565 [XIH72597.1]
  C1N57_14790 [XIH73587.1]
  C1N57_09820 [XIH72645.1]
  C1N57_01990 (PdaA) [XIH71197.1]
  C1N57_00880 (PdaB) [XIH71017.1]
  C1N57_16630 [XIH73943.1]
  C1N57_09615 [XIH72606.1]
  C1N57_08175 [XIH72341.1]
  C1N57_18830 [XIH74350.1]
  C1N57_20070 [XIH74583.1]
CE9
  C1N57_05825 (NagA) [XIH71887.1]
CE14
  C1N57_06850 (Bshb1) [XIH72087.1]
CEnc
  C1N57_17495 [XIH74101.1]
CBM41+CBM41+CBM48+GH13
  C1N57_09850 (PulA) [XIH72651.1]
CBM50
  C1N57_22730 (SpoviD) [XIH75100.1]
  C1N57_06340 [XIH71987.1]
  C1N57_22575 [XIH75070.1]
  C1N57_13535 [XIH73345.1]
  C1N57_19840 [XIH74539.1]
  C1N57_14765 [XIH73582.1]
  C1N57_10455 [XIH72768.1]
  C1N57_27735 [XIH76104.1]
  C1N57_06505 [XIH72020.1]
  C1N57_19295 [XIH74434.1]
  C1N57_21180 [XIH74801.1]
CBM50+CBM50
  C1N57_15830 [XIH73790.1]
  C1N57_14770 [XIH73583.1]
  C1N57_02435 [XIH71260.1]
  C1N57_15600 [XIH73745.1]
CBM50+CBM50+CBM50
  C1N57_11150 [XIH72895.1]
  C1N57_25025 [XIH75525.1]
CBM50+CBM50+GH18
  C1N57_00105 [XIH70889.1]
  C1N57_08440 [XIH72392.1]
  C1N57_07385 [XIH75708.1]
CBM68+CBM48+GH13
  C1N57_23520 (PulA) [XIH75256.1]
CBMnc
  C1N57_03870 [XIH71518.1]
CBMnc+GH13
  C1N57_23830 [XIH75316.1]